Pathway: DNA replication - Hwangdonia lutea
KEGG pathway hws03030
Organism: Hwangdonia lutea (Prokaryotes > Bacteria > Bacteroidota > Hwangdonia)
The steps and any description are KEGG's general ones. This genome's genes are matched to them by orthology.
Only part of this genome's gene assignments is listed here.
Class: Genetic Information Processing > Replication and repair

Genes:
* ligA (RNZ46_16855): NAD-dependent DNA ligase LigA [K01972; EC 6.5.1.2]
* dnaB (RNZ46_00875): replicative DNA helicase [K02314; EC 5.6.2.3]
* dnaG (RNZ46_03460): DNA primase [K02316; EC 2.7.7.101]
* polA (RNZ46_08610): DNA polymerase I [K02335; EC 2.7.7.7]
* dnaE (RNZ46_05240): DNA polymerase III subunit alpha [K02337; EC 2.7.7.7]
* dnaE (RNZ46_13455): DNA polymerase III subunit alpha [K02337; EC 2.7.7.7]
* dnaN (RNZ46_00100): DNA polymerase III subunit beta [K02338; EC 2.7.7.7]
* holA (RNZ46_13510): DNA polymerase III subunit delta [K02340; EC 2.7.7.7]
* RNZ46_07120: DNA polymerase III subunit delta' [K02341; EC 2.7.7.7]
* RNZ46_01485: 3'-5' exonuclease [K02342; EC 2.7.7.7]
* RNZ46_02035: exonuclease domain-containing protein [K02342; EC 2.7.7.7]
* RNZ46_13440: exonuclease domain-containing protein [K02342; EC 2.7.7.7]
* RNZ46_14765: 3'-5' exonuclease [K02342; EC 2.7.7.7]
* RNZ46_13820: DNA polymerase III subunit gamma/tau [K02343; EC 2.7.7.7]
* ssb (RNZ46_02700): single-stranded DNA-binding protein [K03111]
* ssb (RNZ46_06330): single-stranded DNA-binding protein [K03111]
* ssb (RNZ46_08215): single-stranded DNA-binding protein [K03111]
* ssb (RNZ46_12330): single-stranded DNA-binding protein [K03111]
